Selenocysteinyl-tRNA(Sec) biosynthesis in Acidiphilium rubrum

Class: Aminoacyl-tRNA biosynthesis. Proteins placed by automatic annotation (unreviewed entries).

Sub-pathway: L-seryl-tRNA(Sec) from L-serine and tRNA(Sec)
Step 1 of 1: serine--tRNA ligase (EC 6.1.1.11). Genes: serS (SAMN05421828_106175, A0A8G2CJV1)
  tRNA(Sec) + L-serine + ATP = L-seryl-tRNA(Sec) + AMP + diphosphate + H(+) [RHEA:42580]
  tRNA(Ser) + L-serine + ATP = L-seryl-tRNA(Ser) + AMP + diphosphate + H(+) [RHEA:12292]
